Organism: Myroides odoratus. Proteins placed by automatic annotation (unreviewed entries).

Sub-pathway: L-isoleucine from 2-oxobutanoate
Step 4 of 4: branched-chain-amino-acid transaminase (EC 2.6.1.42). Genes: ilvK (NCTC11179_01715, A0A378RMH7)
  L-leucine + 2-oxoglutarate = 4-methyl-2-oxopentanoate + L-glutamate [RHEA:18321]
  L-valine + 2-oxoglutarate = 3-methyl-2-oxobutanoate + L-glutamate [RHEA:24813]
  L-isoleucine + 2-oxoglutarate = (S)-3-methyl-2-oxopentanoate + L-glutamate [RHEA:24801]

Pathway: L-isoleucine biosynthesis (amino-acid biosynthesis) in Myroides odoratus.
